Organism: Caenimonas sedimenti. Proteins placed by automatic annotation (unreviewed entries).

Sub-pathway: L-leucine from 3-methyl-2-oxobutanoate
Step 1 of 4: 2-isopropylmalate synthase (EC 2.3.3.13). Genes: leuA (FN976_07995, A0A562ZTV7), leuA (FN976_08000, A0A562ZUE3)
  3-methyl-2-oxobutanoate + acetyl-CoA + H2O = (2S)-2-isopropylmalate + CoA + H(+) [RHEA:21524]
Step 2 of 4: 3-isopropylmalate dehydratase (EC 4.2.1.33). Genes: leuD (FN976_25545, A0A562ZHT5), leuD (FN976_21495, A0A562ZK51), leuC (FN976_21505, A0A562ZK58)
  (2R,3S)-3-isopropylmalate = (2S)-2-isopropylmalate [RHEA:32287]
Step 3 of 4: 3-isopropylmalate dehydrogenase (EC 1.1.1.85). Genes: leuB (FN976_21485, A0A562ZKX9)
  (2R,3S)-3-isopropylmalate + NAD(+) = 4-methyl-2-oxopentanoate + CO2 + NADH [RHEA:32271]
Step 4 of 4: branched-chain-amino-acid transaminase (EC 2.6.1.42). Genes: ilvE (FN976_11665, A0A562ZRH0)
  L-isoleucine + 2-oxoglutarate = (S)-3-methyl-2-oxopentanoate + L-glutamate [RHEA:24801]
  L-valine + 2-oxoglutarate = 3-methyl-2-oxobutanoate + L-glutamate [RHEA:24813]
  L-leucine + 2-oxoglutarate = 4-methyl-2-oxopentanoate + L-glutamate [RHEA:18321]

Pathway: L-leucine biosynthesis (amino-acid biosynthesis) in Caenimonas sedimenti.
